# Protein biosynthesis > organelle machinery > translation elongation > elongation factor (EF-G)

Organism: Pisum sativum
Source: MapMan bin assignment (PLAZA 5.0)

Genes assigned to this bin (3):
- Psat3g157880
- Psat4g069360
- Psat3g052960

Identifier: 17.7.4.3
Parent bin: Protein biosynthesis > organelle machinery > translation elongation
